AGORA2 Bacteroides fragilis ERR2230126: Alanine and aspartate metabolism
Organism: Bacteroides fragilis ERR2230126
10 reactions and 13 genes.

reaction | equation | compartment | EC | gene rule | PMID
Alanine dehydrogenase (EC 1.4.1.1) | L-alanine + H2O + NAD+ <=> H+ + NADH + Ammonium + Pyruvate | cytosol | 1.4.1.1 | ERR2230126.contigs.RAST.CDS.2699 | -
Alanine Racemase | L-alanine <=> D-alanine | cytosol | 5.1.1.1 | ERR2230126.contigs.RAST.CDS.3645 | -
D-alanine--D-alanine ligase (EC 6.3.2.4) | 2 D-alanine + ATP => ADP + D-Alanyl-D-alanine + H+ + phosphate | cytosol | 6.3.2.4 | - | -
Argininosuccinate Lyase | N(omega)-(L-Arginino)succinate <=> L-arginine + Fumarate | cytosol | 4.3.2.1 | ERR2230126.contigs.RAST.CDS.1964 | -
Argininosuccinate Synthase | L-aspartate + ATP + L-citrulline => AMP + N(omega)-(L-Arginino)succinate + H+ + Diphosphate | cytosol | 6.3.4.5 | ERR2230126.contigs.RAST.CDS.2100 | -
Asparagine Synthase (Glutamine-Hydrolysing) | L-aspartate + ATP + L-glutamine + H2O => AMP + L-asparagine + L-glutamate + H+ + Diphosphate | cytosol | 6.3.5.4 | ERR2230126.contigs.RAST.CDS.1616 | -
L-Asparagine Amidohydrolase / Cyanoamino Acid Metabolism / Nitrogen Metabolism Ec:3.5.1.1 Ec:3.5.1.38 | L-asparagine + H2O => L-aspartate + Ammonium | cytosol | 3.5.1.38 | ERR2230126.contigs.RAST.CDS.2568 | -
asparagine synthetase | L-aspartate + ATP + Ammonium => AMP + L-asparagine + H+ + Diphosphate | cytosol | 6.3.1.1 | ERR2230126.contigs.RAST.CDS.4362 | -
L-aspartase | L-aspartate => Fumarate + Ammonium | cytosol | 4.3.1.1 | ERR2230126.contigs.RAST.CDS.2566 | -
Aspartate Transaminase | 2-Oxoglutarate + L-aspartate <=> L-glutamate + Oxaloacetate | cytosol | 2.6.1.1 | ERR2230126.contigs.RAST.CDS.221 or ERR2230126.contigs.RAST.CDS.3713 or ERR2230126.contigs.RAST.CDS.2164 or ERR2230126.contigs.RAST.CDS.1478 or ERR2230126.contigs.RAST.CDS.4926 | -

Genes: ERR2230126.contigs.RAST.CDS.2699, ERR2230126.contigs.RAST.CDS.3645, ERR2230126.contigs.RAST.CDS.1964, ERR2230126.contigs.RAST.CDS.2100, ERR2230126.contigs.RAST.CDS.1616, ERR2230126.contigs.RAST.CDS.4362, ERR2230126.contigs.RAST.CDS.2566, ERR2230126.contigs.RAST.CDS.221, ERR2230126.contigs.RAST.CDS.3713, ERR2230126.contigs.RAST.CDS.2164, ERR2230126.contigs.RAST.CDS.1478, ERR2230126.contigs.RAST.CDS.4926, ERR2230126.contigs.RAST.CDS.2568